Folate biosynthesis in Cutibacterium acnes KPA171202

Genome GCF_000008345.1 (Actinomycetota); 7 of 9 orthologous groups present.

- FolE, GTP cyclohydrolase I (COG0302; EC 3.5.4.16): PPA_RS01360 (WP_002517093.1, 191 aa)
  GTP + H2O = 7,8-dihydroneopterin 3'-triphosphate + formate + H(+)
- NIF3, GTP cyclohydrolase II (COG0327; EC 3.5.4.16): PPA_RS03420 (WP_002515326.1, 393 aa)
  GTP + H2O = 7,8-dihydroneopterin 3'-triphosphate + formate + H(+)
- FolB, Dihydroneopterin aldolase (COG1539; EC 4.1.2.25): PPA_RS01405 (WP_002517487.1, 120 aa)
  7,8-dihydroneopterin = 6-hydroxymethyl-7,8-dihydropterin + glycolaldehyde
- FolK, 7,8-dihydro-6-hydroxymethylpterin-pyrophosphokinase (COG0801; EC 2.7.6.3): PPA_RS01410 (WP_002518702.1, 175 aa)
  6-hydroxymethyl-7,8-dihydropterin + ATP = (7,8-dihydropterin-6-yl)methyl diphosphate + AMP + H(+)
- FolP, Dihydropteroate synthase (COG0294; EC 2.5.1.15): PPA_RS01400 (WP_002517047.1, 281 aa)
  (7,8-dihydropterin-6-yl)methyl diphosphate + 4-aminobenzoate = 7,8-dihydropteroate + diphosphate
- FolC, Folylpolyglutamate synthase/Dihydrofolate synthase (COG0285; EC 6.3.2.12;EC 6.3.2.17): PPA_RS04185 (WP_002513866.1, 481 aa)
  7,8-dihydropteroate + L-glutamate + ATP = 7,8-dihydrofolate + ADP + phosphate + H(+); (6S)-5,6,7,8-tetrahydrofolyl-(gamma-L-Glu)(n) + L-glutamate + ATP = (6S)-5,6,7,8-tetrahydrofolyl-(gamma-L-Glu)(n+1) + ADP + phosphate + H(+)
- FolA, Dihydrofolate reductase (COG0262; EC 1.5.1.3): PPA_RS08450 (WP_002522165.1, 156 aa)
  (6S)-5,6,7,8-tetrahydrofolate + NADP(+) = 7,8-dihydrofolate + NADPH + H(+)
Not found in this genome: FolE2 (COG1469), PhoA (COG1785)
